A KEGG organism pathway
Organism: Pseudomonas mucidolens (Prokaryotes > Bacteria > other Gammaproteobacteria > Pseudomonas)
Derived from the reference map by orthology, which does not show that the pathway is active here.

Reaction sequence 1
1) beta-D-Glucose 6-phosphate => D-Glucono-1,5-lactone 6-phosphate. beta-D-Glucose 6-phosphate + NADP+ <=> D-Glucono-1,5-lactone 6-phosphate + NADPH + H+ (R02736, EC 1.1.1.363, 1.1.1.49). Catalysed by glucose-6-phosphate 1-dehydrogenase: zwf_1 (NCTC8068_02650), zwf (NCTC8068_04017). Alternatively: beta-D-Glucose 6-phosphate + NAD+ <=> D-Glucono-1,5-lactone 6-phosphate + NADH + H+ (R10907, EC 1.1.1.363). Catalysed by glucose-6-phosphate 1-dehydrogenase: zwf_1, zwf.
2) D-Glucono-1,5-lactone 6-phosphate => 6-Phospho-D-gluconate. D-Glucono-1,5-lactone 6-phosphate + H2O <=> 6-Phospho-D-gluconate (R02035, EC 3.1.1.31). Catalysed by 6-phosphogluconolactonase: pgl (NCTC8068_04016); 6-phosphogluconolactonase: pggL (NCTC8068_02785).
3) 6-Phospho-D-gluconate => D-Ribulose 5-phosphate. 6-Phospho-D-gluconate + NADP+ <=> D-Ribulose 5-phosphate + CO2 + NADPH + H+ (R01528, EC 1.1.1.44). Catalysed by 6-phosphogluconate dehydrogenase: gnd (NCTC8068_02651). Alternatively: 6-Phospho-D-gluconate + NAD+ <=> D-Ribulose 5-phosphate + CO2 + NADH + H+ (R10221, EC 1.1.1.343). Catalysed by 6-phosphogluconate dehydrogenase: gnd.
4) D-Ribulose 5-phosphate <=> D-Xylulose 5-phosphate (R01529, EC 5.1.3.1). Catalysed by ribulose-phosphate 3-epimerase: rpe (NCTC8068_04836).
5) From the product of step 3: D-Ribulose 5-phosphate <=> D-Ribose 5-phosphate. D-Ribose 5-phosphate <=> D-Ribulose 5-phosphate (R01056, EC 5.3.1.6). Catalysed by ribose 5-phosphate isomerase A: rpiA (NCTC8068_05116); ribose 5-phosphate isomerase B: rpiB (NCTC8068_01990).
6) D-Ribose 5-phosphate + D-Xylulose 5-phosphate <=> Sedoheptulose 7-phosphate + D-Glyceraldehyde 3-phosphate. Sedoheptulose 7-phosphate + D-Glyceraldehyde 3-phosphate <=> D-Ribose 5-phosphate + D-Xylulose 5-phosphate (R01641, EC 2.2.1.1). Catalysed by transketolase: dxs_1 (NCTC8068_01605), tktB_1 (NCTC8068_01606), dxs_2 (NCTC8068_02916), tktB_2 (NCTC8068_02917), tktB_3 (NCTC8068_03388), dxs_3 (NCTC8068_03389), tktA (NCTC8068_05001).
7) Sedoheptulose 7-phosphate + D-Glyceraldehyde 3-phosphate <=> D-Erythrose 4-phosphate + D-Fructose 6-phosphate (R08575, EC 2.2.1.2). Catalysed by transaldolase: tal_1 (NCTC8068_02924), tal_2 (NCTC8068_03615).
8) D-Erythrose 4-phosphate + D-Xylulose 5-phosphate <=> D-Fructose 6-phosphate + D-Glyceraldehyde 3-phosphate. D-Fructose 6-phosphate + D-Glyceraldehyde 3-phosphate <=> D-Erythrose 4-phosphate + D-Xylulose 5-phosphate (R01067, EC 2.2.1.1). Catalysed by transketolase: dxs_1, tktB_1, dxs_2, tktB_2, tktB_3, dxs_3, tktA.
9) D-Fructose 6-phosphate <=> alpha-D-Glucose 6-phosphate. alpha-D-Glucose 6-phosphate <=> D-Fructose 6-phosphate (R13199, EC 5.3.1.9). Catalysed by glucose-6-phosphate isomerase: pgi (NCTC8068_00783).
10) alpha-D-Glucose 6-phosphate <=> beta-D-Glucose 6-phosphate (R02739, EC 5.3.1.9). Catalysed by glucose-6-phosphate isomerase: pgi.

Reaction sequence 2
1) beta-D-Glucose 6-phosphate => D-Glucono-1,5-lactone 6-phosphate. Reaction R02736 (zwf_1, zwf), as in step 1 of reaction sequence 1.
2) D-Glucono-1,5-lactone 6-phosphate => 6-Phospho-D-gluconate. Reaction R02035 (pgl, pggL), as in step 2 of reaction sequence 1.
3) 6-Phospho-D-gluconate => 2-Dehydro-3-deoxy-6-phospho-D-gluconate. 6-Phospho-D-gluconate <=> 2-Dehydro-3-deoxy-6-phospho-D-gluconate + H2O (R02036, EC 4.2.1.12). Catalysed by phosphogluconate dehydratase: ilvD_2 (NCTC8068_04136).
4) 2-Dehydro-3-deoxy-6-phospho-D-gluconate <=> D-Glyceraldehyde 3-phosphate + Pyruvate (R05605, EC 4.1.2.14). Catalysed by 2-dehydro-3-deoxyphosphogluconate aldolase / (4S)-4-hydroxy-2-oxoglutarate aldolase: eda (NCTC8068_04015).

Further reactions
- D-Fructose 1,6-bisphosphate <=> D-Glyceraldehyde 3-phosphate. D-Fructose 1,6-bisphosphate <=> Glycerone phosphate + D-Glyceraldehyde 3-phosphate (R01068, EC 4.1.2.13). Catalysed by fructose-bisphosphate aldolase, class II: fda (NCTC8068_04996).
- D-Ribose 5-phosphate <=> 5-Phospho-alpha-D-ribose 1-diphosphate. ATP + D-Ribose 5-phosphate <=> AMP + 5-Phospho-alpha-D-ribose 1-diphosphate (R01049, EC 2.7.6.1). Catalysed by ribose-phosphate pyrophosphokinase: prs (NCTC8068_00917).
- 2-Dehydro-3-deoxy-D-gluconate => 2-Dehydro-3-deoxy-6-phospho-D-gluconate. ATP + 2-Dehydro-3-deoxy-D-gluconate <=> ADP + 2-Dehydro-3-deoxy-6-phospho-D-gluconate (R01541, EC 2.7.1.45). Catalysed by 2-dehydro-3-deoxygluconokinase: iolC_1 (NCTC8068_02002).
- 6-Phospho-D-gluconate => 6-Phospho-2-dehydro-D-gluconate. 6-Phospho-D-gluconate + NAD+ <=> 6-Phospho-2-dehydro-D-gluconate + NADH + H+ (R02032, EC 1.1.1.43). Catalysed by phosphogluconate 2-dehydrogenase: ghrB (NCTC8068_02629).
- 6-Phospho-D-gluconate => 6-Phospho-2-dehydro-D-gluconate. 6-Phospho-D-gluconate + NADP+ <=> 6-Phospho-2-dehydro-D-gluconate + NADPH + H+ (R02034, EC 1.1.1.43). Catalysed by phosphogluconate 2-dehydrogenase: ghrB.
- D-Glyceraldehyde 3-phosphate => 3-Phospho-D-glycerate. D-Glyceraldehyde 3-phosphate + NADP+ + H2O <=> 3-Phospho-D-glycerate + NADPH + H+ (R01058, EC 1.2.1.9). Catalysed by glyceraldehyde-3-phosphate dehydrogenase (NADP+): gapN (NCTC8068_02819).
- D-Fructose 1,6-bisphosphate => D-Fructose 6-phosphate. D-Fructose 1,6-bisphosphate + H2O <=> D-Fructose 6-phosphate + Orthophosphate (R00762, EC 3.1.3.11). Catalysed by fructose-1,6-bisphosphatase I: fbp_1 (NCTC8068_00362).
- alpha-D-Glucose 6-phosphate <=> beta-D-Fructose 6-phosphate (R02740, EC 5.3.1.9). Catalysed by glucose-6-phosphate isomerase: pgi.
- D-Gluconic acid => 6-Phospho-D-gluconate. ATP + D-Gluconic acid <=> ADP + 6-Phospho-D-gluconate (R01737, EC 2.7.1.12). Catalysed by gluconokinase: gntK (NCTC8068_03998).
- D-Gluconic acid <=> 2-Keto-D-gluconic acid. D-Gluconic acid + NADP+ <=> 2-Keto-D-gluconic acid + NADPH + H+ (R01739, EC 1.1.1.215). Catalysed by glyoxylate/hydroxypyruvate/2-ketogluconate reductase: tkrA_2 (NCTC8068_04342).
- 2-Keto-D-gluconic acid => 6-Phospho-2-dehydro-D-gluconate. ATP + 2-Keto-D-gluconic acid <=> ADP + 6-Phospho-2-dehydro-D-gluconate (R02658, EC 2.7.1.13). Catalysed by dehydrogluconokinase: ydjH (NCTC8068_02627).
- D-Glycerate => 2-Phospho-D-glycerate. D-Glycerate + ATP <=> 2-Phospho-D-glycerate + ADP (R08572, EC 2.7.1.165). Catalysed by glycerate 2-kinase: ttuD (NCTC8068_03743).
- D-Ribose <=> D-Ribose 5-phosphate. ATP + D-Ribose <=> ADP + D-Ribose 5-phosphate (R01051, EC 2.7.1.15). Catalysed by ribokinase: rbsK_2 (NCTC8068_02550), rbsK_3 (NCTC8068_03423).
- alpha-D-Ribose 1-phosphate <=> D-Ribose 5-phosphate (R01057, EC 5.4.2.2). Catalysed by phosphoglucomutase: pgm (NCTC8068_02460); phosphomannomutase / phosphoglucomutase: algC (NCTC8068_05262).
- beta-D-Glucose <=> D-Glucono-1,5-lactone. beta-D-Glucose + NAD+ <=> D-Glucono-1,5-lactone + NADH + H+ (R01520, EC 1.1.1.47). Catalysed by glucose 1-dehydrogenase: gdh (NCTC8068_01927).
- beta-D-Glucose <=> D-Glucono-1,5-lactone. beta-D-Glucose + NADP+ <=> D-Glucono-1,5-lactone + NADPH + H+ (R01521, EC 1.1.1.47). Catalysed by glucose 1-dehydrogenase: gdh.
- 2-Amino-2-deoxy-D-gluconate => 2-Dehydro-3-deoxy-D-gluconate. 2-Amino-2-deoxy-D-gluconate <=> 2-Dehydro-3-deoxy-D-gluconate + Ammonia (R01544, EC 4.3.1.9). Catalysed by glucosaminate ammonia-lyase: trxB (NCTC8068_00949).
- 2-Deoxy-D-ribose 5-phosphate <=> D-Glyceraldehyde 3-phosphate. 2-Deoxy-D-ribose 5-phosphate <=> D-Glyceraldehyde 3-phosphate + Acetaldehyde (R01066, EC 4.1.2.4). Catalysed by deoxyribose-phosphate aldolase: deoC1 (NCTC8068_02546).
- Deoxyribose <=> 2-Deoxy-D-ribose 5-phosphate. 2-Deoxy-D-ribose 5-phosphate + ADP <=> Deoxyribose + ATP (R02750, EC 2.7.1.15, 2.7.1.229). Catalysed by ribokinase: rbsK_2, rbsK_3.
- D-Glucose => D-Glucono-1,5-lactone. D-Glucose + Ubiquinone <=> D-Glucono-1,5-lactone + Ubiquinol (R06620, EC 1.1.5.2). Catalysed by quinoprotein glucose dehydrogenase: gcd (NCTC8068_04267).
- D-Ribose 1,5-bisphosphate => 5-Phospho-alpha-D-ribose 1-diphosphate. D-Ribose 1,5-bisphosphate + ATP <=> 5-Phospho-alpha-D-ribose 1-diphosphate + ADP (R06836, EC 2.7.4.23). Catalysed by ribose 1,5-bisphosphokinase: phnN (NCTC8068_03749).

This pathway is Pentose phosphate pathway - Pseudomonas mucidolens.
KEGG pathway pmud00030
Class: Metabolism > Carbohydrate metabolism

Modules complete in this genome
- Pentose phosphate pathway (Pentose phosphate cycle) (M00004)
- PRPP biosynthesis, ribose-5P => PRPP (M00005)
- Pentose phosphate pathway, oxidative phase, glucose-6P => ribulose-5P (M00006)
- Pentose phosphate pathway, non-oxidative phase, fructose-6P => ribose-5P (M00007)
- Entner-Doudoroff pathway, glucose-6P => glyceraldehyde-3P + pyruvate (M00008)
